Organism: Coffea canephora
Source: MapMan bin assignment (PLAZA 5.0)

Genes assigned to this bin (8):
Cc00_g18820, Cc00_g18830, Cc00_g18840, Cc02_g09840, Cc02_g09850, Cc02_g09860, Cc02_g09870, Cc10_g01110

MapMan bin: Solute transport > carrier-mediated transport > MFS superfamily > DHA-1 family > metal chelator transporter (TCR)
Identifier: 24.2.2.2.2
Parent bin: Solute transport > carrier-mediated transport > MFS superfamily > DHA-1 family
